UDP-alpha-D-glucuronate biosynthesis in Williamwhitmania taraxaci

Class: Nucleotide-sugar biosynthesis. Proteins placed by automatic annotation (unreviewed entries).

Sub-pathway: UDP-alpha-D-glucuronate from UDP-alpha-D-glucose
Step 1 of 1: UDP-glucose 6-dehydrogenase (EC 1.1.1.22). Genes: SAMN05216323_100753 (A0A1G6H669)
  UDP-alpha-D-glucose + 2 NAD(+) + H2O = UDP-alpha-D-glucuronate + 2 NADH + 3 H(+) [RHEA:23596]
